Organism: Hydrogenophaga pseudoflava. Proteins placed by automatic annotation (unreviewed entries).

Sub-pathway: L-tryptophan from chorismate
Step 1 of 5: anthranilate synthase (EC 4.1.3.27). Genes: trpE (HPF_21615, A0A4P6X6Z1)
  chorismate + L-glutamine = anthranilate + pyruvate + L-glutamate + H(+) [RHEA:21732]
Step 2 of 5: anthranilate phosphoribosyltransferase (EC 2.4.2.18). Genes: trpD (HPF_21595, A0A4P6X952)
  N-(5-phospho-beta-D-ribosyl)anthranilate + diphosphate = 5-phospho-alpha-D-ribose 1-diphosphate + anthranilate [RHEA:11768]
Step 3 of 5: phosphoribosylanthranilate isomerase (EC 5.3.1.24). Genes: trpF (HPF_18600, A0A4P6X101)
  N-(5-phospho-beta-D-ribosyl)anthranilate = 1-(2-carboxyphenylamino)-1-deoxy-D-ribulose 5-phosphate [RHEA:21540]
Step 4 of 5: indole-3-glycerol-phosphate synthase (EC 4.1.1.48). Genes: trpC (HPF_21585, A0A4P6X169)
  1-(2-carboxyphenylamino)-1-deoxy-D-ribulose 5-phosphate + H(+) = (1S,2R)-1-C-(indol-3-yl)glycerol 3-phosphate + CO2 + H2O [RHEA:23476]
Step 5 of 5: tryptophan synthase (EC 4.2.1.20). Genes: trpB1 (HPF_10255, A0A4P6WWY9), trpA (HPF_18610, A0A4P6WZQ4), trpB2 (HPF_18605, A0A4P6X7H0)
  (1S,2R)-1-C-(indol-3-yl)glycerol 3-phosphate + L-serine = D-glyceraldehyde 3-phosphate + L-tryptophan + H2O [RHEA:10532]

Pathway: L-tryptophan biosynthesis (amino-acid biosynthesis) in Hydrogenophaga pseudoflava.
